LOC106337244 targets (part 2 of 4)
Brassica oleracea, PlantRegMap

Genes with the motif in their promoter, continued:
LOC106308078, LOC106338478, LOC106295900, LOC106308596, LOC106326088, LOC106294752, LOC106316335, LOC106308068, LOC106326275, LOC106336975, LOC106344869, LOC106327572, LOC106306050, LOC106305758, LOC106296198, LOC106331448, LOC106342781, LOC106341311, LOC106335576, LOC106336256, LOC106306727, LOC106293267, LOC106309309, LOC106316494, LOC106322872,
LOC106292750, LOC106328634, LOC106310453, LOC106305530, LOC106342151, LOC106330105, LOC106312408, LOC106337212, LOC106315016, LOC106333919, LOC106305716, LOC106334294, LOC106321738, LOC106295920, LOC106341828, LOC106313179, LOC106324310, LOC106316507, LOC106336909, LOC106313497, LOC106313939, LOC106339888, LOC106324069, LOC106318284, TRNAM-CAU,
LOC106323684, LOC106329103, LOC106298970, LOC106298365, LOC106298257, LOC106317304, LOC106342312, LOC106308846, LOC106298673, LOC106331543, LOC106298244, LOC106312601, LOC106293944, LOC106343188, LOC106294094, LOC106304115, LOC106332986, LOC106342397, LOC106329022, LOC106334544, LOC106308024, LOC106295849, LOC106331879, LOC106305953, LOC106340399,
LOC106302060, TRNAF-GAA, LOC106311988, LOC106308171, LOC106301906, LOC106307737, LOC106334811, LOC106295554, LOC106308080, TRNAS-GCU, LOC106338064, LOC106307010, LOC106307106, LOC106319116, LOC106336488, LOC106298953, LOC106305358, LOC106320079, LOC106330272, LOC106293022, LOC106333196, LOC106331721, LOC106303150, LOC106303485, LOC106296579,
LOC106331662, LOC106334908, LOC106297014, LOC106318878, LOC106313195, LOC106296431, LOC106335906, LOC106333641, LOC106300786, LOC106306698, LOC106339545, LOC106305226, LOC106312087, LOC106332929, LOC106344979, LOC106301243, LOC106295312, LOC106323083, LOC106300422, LOC106317677, LOC106344297, LOC106336240, LOC106302264, LOC106311604, LOC106316885,
LOC106335466, LOC106295835, LOC106330874, LOC106343288, LOC106327539, LOC106339129, LOC106312411, LOC106314466, LOC106332376, LOC106296322, LOC106304143, LOC106295232, LOC106318851, LOC106306073, LOC106332784, LOC106320708, LOC106299821, LOC106322609, LOC106303812, LOC106333105, LOC106332315, LOC106304134, LOC106324920, LOC106315344, LOC106343385,
LOC106303038, LOC106335076, LOC106339166, LOC106326137, LOC106319137, LOC106322540, LOC106319069, LOC106325455, LOC106300964, LOC106300376, LOC106293994, LOC106333058, LOC106302049, LOC106327430, LOC106300136, LOC106294393, LOC106336777, LOC106306559, LOC106304678, LOC106304566, LOC106303672, LOC106341259, LOC106337557, LOC106331634, LOC106310719,
LOC106343172, LOC106294396, LOC106320529, LOC106305628, LOC106335446, LOC106317539, LOC106320804, LOC106292649, LOC106304400, LOC106329069, LOC106321458, LOC106310409, LOC106295926, LOC106303988, LOC106315965, LOC106294638, LOC106344448, LOC106323720, LOC106299537, LOC106300177, LOC106341438, LOC106316180, LOC106304124, LOC106318822, LOC106293610,
LOC106292522, LOC106326520, LOC106329191, LOC106339177, LOC106344094, LOC106309624, LOC106308100, LOC106312590, LOC106304318, LOC106315670, LOC106308582, LOC106311602, LOC106318586, LOC106292790, LOC106294606, LOC106338304, LOC106312512, LOC106300295, LOC106328642, LOC106310563, LOC106311478, LOC106299398, LOC106306691, LOC106306183, LOC106338354,
LOC106340630, LOC106298484, LOC106312788, LOC106304343, LOC106306881, LOC106331528, LOC106294405, LOC106315119, LOC106305952, LOC106330159, LOC106310947, LOC106298443, LOC106329153, LOC106334543, LOC106301165, LOC106330540, LOC106308139, LOC106309286, LOC106305372, LOC106309148, LOC106343497, LOC106315597, LOC106323233, LOC106294897, LOC106314410,
LOC106294049, LOC106316109, LOC106330292, LOC106310051, LOC106342977, LOC106297302, LOC106336378, LOC106308758, LOC106337099, LOC106295152, LOC106330099, LOC106301351, LOC106336032, LOC106309762, LOC106304600, LOC106299648, LOC106295535, LOC106322955, TRNAC-GCA, LOC106338016, LOC106336738, LOC106336570, LOC106329800, LOC106333836, LOC106341750,
LOC106315971, LOC106300127, LOC106294624, LOC106334982, LOC106339729, LOC106303577, LOC106342686, LOC106323934, LOC106334127, LOC106300317, LOC106324219, LOC106327170, LOC106305197, LOC106301932, LOC106331802, LOC106308688, LOC106322738, LOC106335606, LOC106337666, LOC106329385, LOC106300260, LOC106319005, LOC106304377, LOC106324439, LOC106320637,
LOC106305776, LOC106336720, LOC106298875, LOC106319984, LOC106325326, LOC106318256, LOC106337990, LOC106343157, LOC106292712, LOC106300612, LOC106309454, LOC106337868, LOC106344299, LOC106313710, LOC106333501, LOC106331036, LOC106339891, LOC106329788, LOC106340538, LOC106331456, LOC106326317, LOC106322919, LOC106315688, LOC106334378, LOC106319434,
LOC106332702, LOC106320779, LOC106293995, LOC106307474, LOC106307170, LOC106319581, LOC106335853, LOC106295064, LOC106325638, LOC106306978, LOC106310485, LOC106331383, LOC106319450, LOC106339826, LOC106298714, LOC106329266, LOC106307377, LOC106307845, LOC106296491, LOC106327782, LOC106329040, LOC106296897, LOC106343425, LOC106302200, LOC106345029,
LOC106293517, LOC106318075, LOC106302930, LOC106317974, LOC106304623, LOC106314602, LOC106296858, LOC106320580, LOC106343118, LOC106312210, LOC106310835, LOC106301734, LOC106305815, LOC106300445, LOC106340522, LOC106315085, LOC106293879, LOC106308845, LOC106292647, LOC106309262, LOC106306703, LOC106337175, LOC106336187, LOC106309184, LOC106344871,
LOC106335904, LOC106298596, LOC106299170, LOC106317956, LOC106307071, LOC106306108, LOC106311819, LOC106307517, LOC106297881, LOC106293005, LOC106304538, LOC106304595, LOC106317326, LOC106302153, LOC106338582, LOC106328368, LOC106329984, LOC106336359, LOC106343820, LOC106295699, LOC106309374, LOC106298137, LOC106320347, LOC106307513, LOC106325645,
LOC106299134, LOC106297103, LOC106294300, LOC106333612, LOC106312822, LOC106333529, LOC106299855, LOC106326340, LOC106293918, LOC106336244, LOC106305760, LOC106302203, LOC106296492, LOC106318712, LOC106317959, LOC106334421, LOC106294252, LOC106321102, LOC106341949, LOC106298486, LOC106296437, LOC106297596, LOC106328114, LOC106316420, LOC106306537,
LOC106321577, LOC106332136, LOC106305937, LOC106336848, LOC106344763, LOC106295678, LOC106310771, LOC106327687, LOC106316606, LOC106313188, LOC106335781, LOC106304795, LOC106336789, LOC106340395, LOC106344821, LOC106311730, LOC106318425, LOC106343184, LOC106307665, LOC106319274, LOC106318893, LOC106314472, LOC106306984, LOC106314441, LOC106292732,
LOC106344560, LOC106314297, LOC106319790, LOC106342007, LOC106328902, LOC106312826, LOC106321157, LOC106332324, LOC106300819, LOC106327543, LOC106333399, LOC106313657, LOC106334314, LOC106307054, LOC106309350, LOC106316765, LOC106334331, LOC106310530, LOC106317485, LOC106313607, LOC106328192, LOC106302038, LOC106293365, LOC106332019, LOC106337762,
LOC106340061, LOC106318888, LOC106330282, LOC106341570, LOC106307642, LOC106319751, LOC106332633, LOC106305766, LOC106321888, LOC106316850, LOC106328248, LOC106299582, LOC106310543, LOC106317942, LOC106298938, LOC106304936, LOC106327607, LOC106332064, LOC106301363, LOC106310534, LOC106298784, LOC106296659, LOC106313615, LOC106321975, LOC106341805,
LOC106301757, LOC106294623, LOC106304383, LOC106304499, LOC106340590, LOC106303658, LOC106313813, LOC106296840, LOC106336197, LOC106292503, LOC106311021, LOC106344811, LOC106318803, LOC106317795, LOC106336481, LOC106314087, LOC106293341, LOC106316383, LOC106311753, LOC106328851, LOC106335377, LOC106298497, LOC106323370, LOC106344566, TRNAA-UGC,
LOC106306815, LOC106331498, LOC106306963, LOC106332456, LOC106326097, LOC106294941, LOC106330853, LOC106308527, LOC106319278, LOC106341006, LOC106335460, LOC106340311, LOC106309486, LOC106343794, LOC106343692, LOC106315431, LOC106328683, LOC106305441, LOC106318399, LOC106294523, LOC106330753, LOC106327391, LOC106341863, LOC106301309, LOC106326555,
LOC106314145, LOC106305533, LOC106308931, LOC106306571, LOC106337627, LOC106299397, LOC106315860, LOC106314344, LOC106294868, LOC106301724, LOC106295412, LOC106316671, LOC106292781, LOC106339195, LOC106344148, LOC106324028, LOC106307475, LOC106324894, LOC106324221, LOC106296647, LOC106332825, LOC106340191, LOC106330107, LOC106306632, LOC106344926,
LOC106303330, LOC106333765, LOC106292479, LOC106325593, LOC106311524, LOC106341489, LOC106306093, LOC106294967, LOC106335411, LOC106323008, LOC106300653, LOC106338034, LOC106315769, LOC106293871, LOC106331733, LOC106299514, LOC106330177, LOC106306137, LOC106343819, LOC106339924, LOC106307090, LOC106304117, LOC106315656, LOC106292726, LOC106293837,
LOC106324839, LOC106311140, LOC106316409, LOC106301075, LOC106331390, LOC106294450, LOC106328487, LOC106323242, LOC106312353, LOC106327040, LOC106316596, LOC106308576, LOC106313374, LOC106296727, LOC106327153, LOC106314655, LOC106298099, LOC106342501, LOC106307488, LOC106305446, LOC106341668, LOC106340963, LOC106316404, LOC106331451, LOC106309874,
LOC106326285, LOC106336896, LOC106301477, LOC106340775, LOC106337741, LOC106317178, LOC106338898, LOC106325229, LOC106324098, LOC106309843, LOC106324860, LOC106343999, LOC106310135, LOC106309727, LOC106334785, LOC106342356, LOC106328801, LOC106332854, LOC106326839, LOC106318137, LOC106343744, LOC106320387, LOC106341376, LOC106293742, LOC106337822,
LOC106297539, LOC106293027, LOC106301896, LOC106306650, LOC106339485, LOC106329197, LOC106336502, LOC106341987, LOC106294547, LOC106321414, LOC106298279, LOC106336379, LOC106326153, LOC106319777, LOC106313680, LOC106294111, LOC106312974, LOC106307331, LOC106335429, TRNAP-UGG, LOC106341661, LOC106299926, TRNAN-GUU, LOC106308720, LOC106300134,
LOC106326953, LOC106328952, LOC106329752, LOC106298277, LOC106311555, LOC106298487, LOC106318207, LOC106316198, LOC106320294, LOC106333971, LOC106295563, LOC106312441, LOC106310734, LOC106319959, LOC106305105, LOC106298198, LOC106323361, LOC106340190, LOC106302143, LOC106326721, LOC106334257, LOC106313261, LOC106298319, LOC106335445, LOC106309507,
LOC106293725, LOC106296029, LOC106304133, LOC106328277, LOC106306353, LOC106302589, LOC106320582, LOC106306296, LOC106329000, LOC106343380, LOC106335660, LOC106300151, LOC106309338, LOC106297548, LOC106342230, LOC106333643, LOC106292313, LOC106305862, LOC106306702, LOC106298899, LOC106311821, LOC106305361, LOC106303231, LOC106321071, LOC106309395,
LOC106316380, LOC106331654, LOC106330166, LOC106321825, LOC106300235, LOC106344482, LOC106297308, LOC106325483, LOC106339911, LOC106295525, LOC106330498, LOC106343266, LOC106295690, LOC106295909, LOC106295658, LOC106302012, LOC106294412, LOC106334673, LOC106307781, LOC106324685, LOC106296712, LOC106311056, LOC106297313, LOC106305966, LOC106303226,
LOC106297891, LOC106302271, LOC106341713, LOC106330455, LOC106303073, LOC106344002, LOC106323777, LOC106312022, LOC106332142, LOC106311344, LOC106339784, LOC106293959, LOC106306251, LOC106317846, LOC106295888, LOC106315307, LOC106327565, LOC106309249, LOC106319720, LOC106319913, LOC106340949, LOC106308487, LOC106315273, LOC106310917, LOC106340284,
LOC106305202, LOC106324802, LOC106327961, LOC106326277, LOC106328638, LOC106301556, LOC106293850, LOC106339149, LOC106297972, LOC106295804, LOC106335778, LOC106294765, LOC106310613, LOC106295061, LOC106303695, LOC106342736, LOC106341318, LOC106334821, LOC106294097, LOC106326944, LOC106293883, LOC106301718, LOC106319898, LOC106323856, LOC106327120,
LOC106302557, LOC106316374, LOC106322057, LOC106298468, LOC106293152, LOC106315759, LOC106339553, LOC106329122, LOC106310788, LOC106312268, LOC106337013, LOC106341142, LOC106300805, LOC106316242, LOC106307532, LOC106345032, LOC106296683, LOC106324159, LOC106311436, LOC106304570, LOC106322880, LOC106300264, LOC106312888, LOC106311845, LOC106327393,
LOC106321215, LOC106331499, LOC106295148, LOC106332362, LOC106336281, LOC106306450, LOC106306513, LOC106332228, LOC106315736, LOC106305037, LOC106312647, LOC106327155, LOC106306332, LOC106344517, LOC106331906, LOC106314995, LOC106321323, LOC106296971, LOC106296926, LOC106307321, LOC106300312, LOC106335789, LOC106326749, LOC106307271, LOC106324885,
LOC106317241, LOC106339081, LOC106331325, LOC106344240, LOC106316612, LOC106341756, LOC106307853, LOC106330466, LOC106305924, LOC106294322, LOC106339457, LOC106306807, LOC106296464, LOC106299286, LOC106301708, LOC106305761, LOC106315849, LOC106320263, LOC106294650, LOC106296827, LOC106301634, LOC106313185, LOC106318519, LOC106293444, LOC106312877,
LOC106339566, LOC106302152, LOC106300011, LOC106300202, LOC106321245, LOC106329449, LOC106298171, LOC106341814, LOC106341089, LOC106301193, LOC106342826, LOC106336142, LOC106333897, LOC106304092, LOC106305970, LOC106318605, LOC106300101, LOC106302086, LOC106309390, LOC106329282, LOC106300462, LOC106343900, LOC106332989, trnS, LOC106340741,
LOC106321207, LOC106321707, LOC106309674, LOC106315361, TRNAK-CUU, LOC106307493, LOC106314089, LOC106306271, LOC106309608, LOC106331929, LOC106336196, LOC106342008, LOC106300314, LOC106339893, LOC106323646, LOC106339584, LOC106339981, LOC106342935, LOC106298888, LOC106330489, LOC106330429, LOC106296768, LOC106299247, LOC106337461, LOC106308620,
LOC106343832, LOC106320456, LOC106344325, LOC106313437, LOC106314056, LOC106305905, LOC106299890, LOC106305669, LOC106328900, LOC106308420, LOC106314124, LOC106313221, LOC106325603, LOC106339273, LOC106335537, LOC106329347, LOC106343523, LOC106304963, LOC106330772, LOC106312002, LOC106325902, LOC106293256, LOC106333523, LOC106308307, LOC106331042,
LOC106336138, LOC106306689, LOC106318775, LOC106298642, LOC106303799, LOC106301523, LOC106337678, LOC106333788, LOC106298702, LOC106305095, LOC106336158, LOC106343591, LOC106295466, LOC106325271, LOC106296605, LOC106312731, LOC106322963, LOC106335693, LOC106306424, LOC106327602, LOC106313915, LOC106328876, LOC106333619, LOC106337965, LOC106318222,
LOC106302961, LOC106342875, LOC106343735, LOC106296261, LOC106338423, LOC106339187, LOC106324545, LOC106306329, LOC106307806, LOC106331238, LOC106295618, LOC106344282, LOC106319413, LOC106336234, TRNAI-AAU, LOC106316004, LOC106340813, LOC106304158, LOC106317694, LOC106297934, LOC106325099, LOC106307547, LOC106343826, LOC106296107, LOC106299642,
LOC106305331, LOC106304658, LOC106333344, LOC106332744, LOC106329018, LOC106297654, LOC106339007, LOC106336062, LOC106303549, LOC106308803, LOC106309686, LOC106306487, LOC106327896, LOC106340984, TRNAV-AAC, LOC106298375, LOC106312754, LOC106338956, LOC106343753, LOC106300676, LOC106336299, LOC106326463, LOC106339557, LOC106314255, LOC106329768,
LOC106313277, LOC106303663, LOC106298911, LOC106316193, LOC106338845, LOC106309735, LOC106333929, LOC106343998, LOC106339773, LOC106294285, LOC106310054, LOC106318722, LOC106325941, LOC106327643, LOC106306099, LOC106321193, LOC106340336, LOC106325786, LOC106309665, LOC106313280, LOC106322693, LOC106298225, LOC106328590, LOC106313579, LOC106333590,
LOC106342218, LOC106303808, LOC106293244, LOC106332816, LOC106307026, LOC106314207, LOC106301260, LOC106332985, LOC106313324, LOC106337521, LOC106343326, LOC106329387, LOC106311365, TRNAS-UGA, LOC106317161, LOC106331375, LOC106295248, LOC106320782, LOC106302715, LOC106295284, LOC106322817, LOC106341470, LOC106294991, LOC106310178, LOC106328161,
LOC106341111, LOC106292982, LOC106302779, LOC106310523, LOC106320487, LOC106301175, LOC106343637, LOC106295762, LOC106312811, LOC106296148, LOC106335727, LOC106335250, LOC106331915, LOC106331426, LOC106321717, LOC106306855, LOC106339417, LOC106334600, LOC106308201, LOC106294674, LOC106339574, LOC106339719, LOC106305847, LOC106318112, LOC106308563,
LOC106339181, LOC106316369, LOC106325639, LOC106335169, LOC106328859, LOC106320138, LOC106302185, LOC106301598, LOC106341493, LOC106307947, LOC106316081, LOC106307549, LOC106344175, LOC106343598, LOC106295218, LOC106318589, LOC106343384, LOC106342971, LOC106334417, LOC106296064, LOC106312727, LOC106344158, LOC106334451, LOC106313789, LOC106324817,
LOC106339271, LOC106343511, LOC106308230, LOC106295938, LOC106302175, LOC106315732, LOC106324630, LOC106316351, LOC106312362, LOC106309542, LOC106329600, LOC106292639, LOC106297871, LOC106308330, LOC106317715, LOC106335868, LOC106327761, LOC106328567, LOC106319063, LOC106294189, LOC106328131, LOC106331470, LOC106292268, LOC106338525, LOC106299389,
LOC106340788, LOC106322748, LOC106311941, LOC106312398, LOC106298189, LOC106338458, LOC106294614, LOC106343293, LOC106326172, LOC106344108, LOC106306861, LOC106299391, LOC106333742, LOC106303079, LOC106324106, LOC106337153, LOC106338761, LOC106324988, LOC106336435, LOC106301354, LOC106301192, LOC106310505, LOC106325841, LOC106305630, LOC106310652,
LOC106299538, LOC106337186, LOC106303619, LOC106309031, LOC106307710, LOC106311148, LOC106295700, LOC106336807, LOC106325242, LOC106322670, LOC106304723, LOC106324303, LOC106298766, LOC106338691, LOC106327584, LOC106342164, LOC106320576, LOC106317452, LOC106302397, LOC106322624, LOC106327542, LOC106341651, LOC106316977, LOC106308590, LOC106308884,
LOC106332311, LOC106313114, LOC106297843, LOC106300388, LOC106342748, LOC106334569, LOC106306293, LOC106306407, LOC106324635, LOC106324485, LOC106304369, LOC106336150, LOC106305433, LOC106292935, LOC106296129, LOC106308362, LOC106294426, LOC106340181, LOC106322712, LOC106338787, LOC106303945, LOC106317324, LOC106302767, LOC106336270, LOC106315627,
LOC106305169, LOC106292184, LOC106303154, LOC106296485, LOC106334597, LOC106305014, LOC106295684, LOC106314016, LOC106315196, LOC106333638, LOC106296843, LOC106329032, LOC106323953, LOC106328769, LOC106311856, LOC106341099, LOC106318745, LOC106330788, LOC106306004, LOC106314378, LOC106318211, LOC106332083, LOC106339283, LOC106299487, LOC106308847,
LOC106314210, LOC106340731, LOC106313159, LOC106307345, LOC106296253, LOC106336442, LOC106315792, LOC106293569, LOC106293422, LOC106306265, LOC106324642, LOC106304279, LOC106339571, LOC106332187, LOC106319827, LOC106314311, LOC106310245, LOC106339245, LOC106343065, LOC106305229, LOC106328513, LOC106313430, LOC106296803, LOC106299539, LOC106295572,
LOC106304972, LOC106322811, LOC106325153, LOC106334349, LOC106323049, LOC106331482, LOC106342822, LOC106343952, LOC106319065, LOC106296867, LOC106342749, LOC106339982, LOC106312982, LOC106304856, LOC106337110, LOC106327035, LOC106293796, LOC106335848, LOC106309403, LOC106323128, LOC106325388, LOC106341641, LOC106318285, LOC106343716, LOC106293088,
LOC106331513, LOC106326295, LOC106327442, LOC106292703, LOC106324295, LOC106333564, LOC106306831, LOC106344154, LOC106309330, LOC106333708, LOC106298438, LOC106324660, LOC106301098, LOC106342847, LOC106342554, LOC106313555, LOC106337350, LOC106299756, LOC106294377, LOC106312842, LOC106296713, LOC106314231, LOC106325003, LOC106304739, LOC106324247,
LOC106324327, LOC106305482, LOC106309381, LOC106319683, LOC106336972, LOC106343199, LOC106323521, LOC106295389, LOC106337086, LOC106303627, LOC106295128, LOC106305099, LOC106310110, LOC106301297, LOC106294840, LOC106319869, LOC106323191, LOC106340084, LOC106321388, LOC106297199, LOC106313837, LOC106301197, LOC106299125, LOC106295503, LOC106336568,
LOC106333452, LOC106344428, LOC106338358, LOC106339490, LOC106335119, LOC106339153, LOC106313865, LOC106302276, LOC106296690, LOC106320874, LOC106332413, LOC106325585, LOC106333957, LOC106332894, LOC106310401, LOC106293594, LOC106306146, LOC106309586, LOC106336980, LOC106305513, LOC106317494, LOC106314314, LOC106319809, LOC106304034, LOC106295929,
LOC106337980, LOC106311438, LOC106294804, LOC106313522, LOC106295654, LOC106311133, LOC106344092, LOC106343114, LOC106340482, LOC106295120, LOC106340504, LOC106303043, LOC106339034, LOC106335472, LOC106322564, LOC106296097, LOC106317670, LOC106327534, LOC106326914, LOC106325492, LOC106327901, LOC106301989, LOC106320918, LOC106322987, LOC106327609,
LOC106306827, LOC106307981, LOC106339715, LOC106335012, LOC106325816, LOC106311667, LOC106323704, LOC106326044, LOC106319174, LOC106300753, LOC106322983, LOC106339484, LOC106306929, LOC106319391, LOC106323050, LOC106329515, LOC106294769, LOC106318379, LOC106331991, LOC106295325, LOC106315093, LOC106332464, LOC106341942, LOC106310400, LOC106341616,
LOC106341320, LOC106310721, LOC106312753, LOC106318840, LOC106311480, LOC106310362, LOC106304401, LOC106330140, LOC106292605, LOC106305310, LOC106296239, LOC106311985, LOC106305376, LOC106336123, LOC106308193, LOC106297846, LOC106342112, LOC106341016, LOC106327122, LOC106312658, LOC106327288, LOC106306057, LOC106307669, LOC106319011, LOC106295771,
LOC106320993, LOC106338589, LOC106308835, LOC106316168, LOC106306005, LOC106332122, LOC106308191, LOC106334872, LOC106332635, LOC106344612, LOC106324375, LOC106342133, LOC106332589, LOC106327997, LOC106298285, LOC106292406, LOC106329552, LOC106322949, LOC106313147, LOC106292976, LOC106324631, LOC106294090, LOC106308761, LOC106318292, LOC106308954,
LOC106311966, LOC106298892, LOC106329778, LOC106326083, LOC106335802, LOC106327230, LOC106298433, LOC106329628, LOC106317125, LOC106311446, LOC106331672, LOC106314641, LOC106304865, LOC106316232, LOC106319573, LOC106299818, LOC106302358, LOC106312604, LOC106297770, LOC106317351, LOC106333875, LOC106306510, LOC106321389, LOC106344465, LOC106320280,
LOC106313645, LOC106339386, LOC106329698, LOC106337033, LOC106337825, LOC106340279, LOC106310038, LOC106306577, LOC106333308, LOC106342187, LOC106317048, LOC106314477, LOC106310551, LOC106328865, LOC106310431, LOC106320812, LOC106307040, LOC106329746, LOC106309969, LOC106312318, LOC106324379, LOC106302379, LOC106296852, LOC106321068, LOC106304677,
LOC106312885, LOC106304344, LOC106309497, LOC106344137, LOC106302162, LOC106341873, LOC106304868, LOC106311200, LOC106293566, LOC106327923, LOC106340480, LOC106320423, LOC106317950, LOC106326964, LOC106297861, LOC106312413, LOC106325820, LOC106329012, LOC106317562, LOC106292796, LOC106337766, LOC106322508, LOC106296247, LOC106339661, LOC106303890,
LOC106341333, LOC106297110, LOC106292219, LOC106335369, LOC106342530, LOC106306648, LOC106315062, LOC106317579, LOC106327530, LOC106308902, LOC106338129, LOC106309473, LOC106297609, LOC106325247, LOC106309037, LOC106344007, LOC106327443, LOC106334891, LOC106344875, LOC106301783, LOC106309716, LOC106334427, LOC106294238, LOC106341263, LOC106324568,
LOC106335621, LOC106343795, LOC106318682, LOC106302822, LOC106336886, LOC106300074, LOC106294237, LOC106338181, LOC106340361, LOC106328366, LOC106309805, LOC106312935, LOC106304208, LOC106312322, LOC106306071, LOC106317941, LOC106333980, LOC106326321, LOC106296209, LOC106307559, LOC106297208, LOC106344064, LOC106306268, LOC106305888, LOC106335476,
LOC106309712, LOC106316599, LOC106300300, LOC106331786, LOC106315255, LOC106305902, LOC106296377, LOC106340552, LOC106299947, LOC106299599, LOC106319465, LOC106298205, LOC106312421, LOC106336325, LOC106295143, LOC106309197, LOC106301499, LOC106322162, LOC106321172, LOC106310956, LOC106301412, LOC106345064, LOC106343599, LOC106329239, LOC106329936,
LOC106339146, LOC106340116, LOC106321205, LOC106322991, LOC106322815, LOC106316284, LOC106338703, LOC106312061, LOC106301210, LOC106331292, LOC106332244, LOC106306569, LOC106292848, LOC106329929, LOC106319289, LOC106313125, LOC106293821, LOC106315882, LOC106315477, LOC106337078, LOC106293013, LOC106332116, LOC106292582, LOC106307617, LOC106343657,
LOC106340063, LOC106324997, LOC106292565, LOC106296876, LOC106295398, LOC106319403, LOC106315944, LOC106326099, LOC106329790, LOC106337252, LOC106319970, LOC106335255, LOC106301839, LOC106307188, LOC106335198, LOC106311831, LOC106327959, LOC106296862, LOC106332131, LOC106336469, LOC106313761, LOC106311530, LOC106299927, LOC106307651, LOC106339455,
LOC106312269, LOC106339967, LOC106318632, LOC106307214, LOC106343741, LOC106336930, LOC106327148, LOC106311315, LOC106332260, LOC106332377, LOC106339672, LOC106299952, LOC106312749, LOC106340708, LOC106316035, LOC106332739, LOC106317845, LOC106315624, LOC106340682, LOC106301504, LOC106313648, LOC106342183, LOC106320587, LOC106309280, LOC106323562,
LOC106336867, LOC106314004, LOC106311284, LOC106303256, LOC106338325, LOC106330458, LOC106294295, LOC106327634, LOC106335619, LOC106313999, LOC106335404, LOC106292971, TRNAV-CAC, LOC106341861, LOC106298417, LOC106342857, LOC106321114, LOC106314847, LOC106321033, LOC106299099, LOC106313427, LOC106314766, LOC106340484, LOC106307564, LOC106327367,
LOC106324782, LOC106307202, LOC106335018, LOC106326413, LOC106331450, LOC106317187, LOC106307298, LOC106337696, LOC106319292, LOC106314886, LOC106293364, LOC106307330, LOC106313399, LOC106310372, LOC106344123, LOC106331632, LOC106332309, LOC106341062, LOC106304808, LOC106301908, LOC106296978, LOC106293853, LOC106331345, LOC106333387, LOC106337739,
LOC106323285, LOC106334680, LOC106332466, LOC106307516, LOC106333025, LOC106310843, LOC106299501, LOC106324693, LOC106324724, LOC106299023, LOC106311226, LOC106333446, LOC106323179, LOC106320112, LOC106293539, LOC106327002, LOC106324786, LOC106334217, LOC106335530, LOC106295492, LOC106337019, LOC106343438, LOC106310909, LOC106341495, LOC106328183,
LOC106306048, LOC106303930, LOC106310862, LOC106333027, LOC106340930, LOC106319536, LOC106332079, LOC106296689, LOC106305950, LOC106317159, LOC106295183, LOC106301291, LOC106301536, LOC106315570, LOC106343314, LOC106335803, LOC106313242, LOC106298907, LOC106323076, LOC106300741, LOC106337550, LOC106316179, LOC106309355, LOC106304646, LOC106315983,
LOC106293861, LOC106332762, LOC106343043, LOC106334927, LOC106321367, LOC106300939, LOC106328334, LOC106304290, LOC106338114, LOC106336742, LOC106309313, LOC106338795, LOC106312800, LOC106314298, LOC106320058, LOC106295895, LOC106325464, LOC106320615, LOC106336809, LOC106301037, LOC106334527, LOC106337074, LOC106328552, LOC106298725, LOC106294670,
LOC106295333, LOC106307044, LOC106305336, LOC106344185, LOC106335346, LOC106315830, LOC106312208, LOC106344058, LOC106306856, LOC106312531, LOC106298823, LOC106292470, LOC106296642, LOC106339414, LOC106295691, LOC106325754, LOC106295117, LOC106318768, LOC106300583, LOC106323200, LOC106313098, LOC106327262, LOC106318891, LOC106321018, LOC106303984,
LOC106325123, LOC106295113, LOC106298356, LOC106338065, LOC106301432, LOC106343013, LOC106312063, LOC106333109, LOC106314714, LOC106339595, LOC106308310, LOC106322645, LOC106336028, LOC106296613, LOC106304944, TRNAA-AGC, LOC106320135, LOC106343786, LOC106293111, LOC106309150, LOC106309341, LOC106307048, LOC106298738, LOC106335528, LOC106302187
